Glycolysis/gluconeogenesis in Escherichia coli ERR2221221
Subsystem of AGORA2 Escherichia coli ERR2221221, a genome-scale metabolic model of Escherichia coli ERR2221221, version 2.01. It holds 33 reactions and 41 genes.

reaction | equation | compartment | EC | gene rule | PMID
6PHBG: 6-phospho-beta-glucosidase | H2O + Salicin 6-phosphate -> 2-(Hydroxymethyl)phenol + D-Glucose 6-phosphate | cytosol | 3.2.1.86 | ERR2221221.contigs.RAST.CDS.972 | -
G6PI: alpha-D-Glucose 6-phosphate ketol-isomerase | D-Glucose 6-phosphate <-> beta-D-glucose 6-phosphate | cytosol | 5.3.1.9 | ERR2221221.contigs.RAST.CDS.2495 | -
G6PI3: beta-D-Glucose 6-phosphate ketol-isomerase | beta-D-glucose 6-phosphate <-> D-Fructose 6-phosphate | cytosol | 5.3.1.9 | ERR2221221.contigs.RAST.CDS.2495 | -
PFK: Phosphofructokinase | ATP + D-Fructose 6-phosphate -> ADP + D-Fructose 1,6-bisphosphate + H+ | cytosol | 2.7.1.11 | ERR2221221.contigs.RAST.CDS.3916 or ERR2221221.contigs.RAST.CDS.723 | -
FBA: Fructose-Bisphosphate Aldolase | D-Fructose 1,6-bisphosphate <-> Dihydroxyacetone phosphate + Glyceraldehyde 3-phosphate | cytosol | 4.1.2.13 | ERR2221221.contigs.RAST.CDS.992 or ERR2221221.contigs.RAST.CDS.4474 | -
TPI: Triose-Phosphate Isomerase | Dihydroxyacetone phosphate <-> Glyceraldehyde 3-phosphate | cytosol | 5.3.1.1 | ERR2221221.contigs.RAST.CDS.726 | -
GAPD: Glyceraldehyde-3-Phosphate Dehydrogenase | Glyceraldehyde 3-phosphate + NAD+ + phosphate <-> 3-Phospho-D-glyceroyl phosphate + H+ + NADH | cytosol | 1.2.1.12, 1.2.1.59 | ERR2221221.contigs.RAST.CDS.486 or ERR2221221.contigs.RAST.CDS.485 or ERR2221221.contigs.RAST.CDS.3859 | -
ACYP: Acylphosphatase | 3-Phospho-D-glyceroyl phosphate + H2O -> 3-Phospho-D-glycerate + H+ + phosphate | cytosol | 3.6.1.7 | ERR2221221.contigs.RAST.CDS.1302 | -
PGK: Phosphoglycerate Kinase | 3-Phospho-D-glycerate + ATP <-> 3-Phospho-D-glyceroyl phosphate + ADP | cytosol | 2.7.2.3 | ERR2221221.contigs.RAST.CDS.993 | -
PGM: Phosphoglycerate Mutase | D-Glycerate 2-phosphate <-> 3-Phospho-D-glycerate | cytosol | 5.4.2.1, 5.4.2.11, 5.4.2.12 | (ERR2221221.contigs.RAST.CDS.1696 or ERR2221221.contigs.RAST.CDS.2182) or ERR2221221.contigs.RAST.CDS.584 | -
FBP: Fructose-Bisphosphatase | D-Fructose 1,6-bisphosphate + H2O -> D-Fructose 6-phosphate + phosphate | cytosol | 3.1.3.11 | (ERR2221221.contigs.RAST.CDS.1002 or ERR2221221.contigs.RAST.CDS.732) or ERR2221221.contigs.RAST.CDS.2282 | -
PGI: Glucose-6-Phosphate Isomerase | D-Glucose 6-phosphate <-> D-Fructose 6-phosphate | cytosol | 5.3.1.9 | ERR2221221.contigs.RAST.CDS.2495 | -
PGMT2: phosphoglucomutase | beta D-Glucose 1-phosphate <-> beta-D-glucose 6-phosphate | cytosol | 5.4.2.2 | ERR2221221.contigs.RAST.CDS.1478 | -
PGMT: Phosphoglucomutase | D-Glucose 1-phosphate <-> D-Glucose 6-phosphate | cytosol | 5.4.2.2, 5.4.2.5, 5.4.2.8 | ERR2221221.contigs.RAST.CDS.3602 | -
6PHBG2: Salicin 6 phosphate glucohydrolase | H2O + Salicin 6-phosphate -> 2-(Hydroxymethyl)phenol + beta-D-glucose 6-phosphate | cytosol | 3.2.1.86 | ERR2221221.contigs.RAST.CDS.2991 or ERR2221221.contigs.RAST.CDS.972 | -
AB6PGH: Arbutin 6-phosphate glucohydrolase | Arbutin 6-phosphate + H2O -> D-Glucose 6-phosphate + Hydroquinone | cytosol | 3.2.1.86 | ERR2221221.contigs.RAST.CDS.972 | -
AB6PGH2: Arbutin 6-phosphate glucohydrolase | Arbutin 6-phosphate + H2O -> beta-D-glucose 6-phosphate + Hydroquinone | cytosol | 3.2.1.86 | ERR2221221.contigs.RAST.CDS.2991 or ERR2221221.contigs.RAST.CDS.972 | -
ACS: Acetyl Coenzyme A Synthetase | Acetate + ATP + CoA -> Acetyl-CoA + AMP + Diphosphate | cytosol | 6.2.1.1 | ERR2221221.contigs.RAST.CDS.2449 | -
PDHbr: pyruvate dehydrogenase (dihydrolipoamide) reversible | S-Acetyldihydrolipoamide + CoA <-> Acetyl-CoA + dihydrolipoamide | cytosol | 2.3.1.12 | ERR2221221.contigs.RAST.CDS.2052 | -
PDHc: pyruvate dehydrogenase (dihydrolipoamide dehydrogenase) | dihydrolipoamide + NAD+ -> H+ + lipoamide + NADH | cytosol | 1.8.1.4 | ERR2221221.contigs.RAST.CDS.2051 or ERR2221221.contigs.RAST.CDS.2051 or ERR2221221.contigs.RAST.CDS.2590 | -
ALCD2x: alcohol dehydrogenase (ethanol) | Ethanol + NAD+ <-> Acetaldehyde + H+ + NADH | cytosol | 1.1.1.1, 1.1.1.71 | ERR2221221.contigs.RAST.CDS.311 or ERR2221221.contigs.RAST.CDS.1391 or ERR2221221.contigs.RAST.CDS.436 or ERR2221221.contigs.RAST.CDS.2611 or ERR2221221.contigs.RAST.CDS.2247 | -
BGLA1: 6-phospho-beta-glucosidase | 6-Phospho-beta-D-glucosyl-(1,4)-D-glucose + H2O -> D-Glucose 6-phosphate + D-glucose | cytosol | 3.2.1.86 | ERR2221221.contigs.RAST.CDS.972 | -
GALM1r: aldose 1-epimerase (glucose), reversible | beta D-glucose <-> D-glucose | cytosol | 5.1.3.3 | ERR2221221.contigs.RAST.CDS.1695 | -
HEX1: Hexokinase (D-Glucose:ATP) | ATP + D-glucose -> ADP + D-Glucose 6-phosphate + H+ | cytosol | 2.7.1.1, 2.7.1.2 | ERR2221221.contigs.RAST.CDS.4765 | -
ENO: Enolase | D-Glycerate 2-phosphate <-> H2O + Phosphoenolpyruvate | cytosol | 4.2.1.11 | ERR2221221.contigs.RAST.CDS.100 or ERR2221221.contigs.RAST.CDS.3061 | -
PYK: Pyruvate Kinase | ADP + H+ + Phosphoenolpyruvate -> ATP + Pyruvate | cytosol | 2.7.1.40 | ERR2221221.contigs.RAST.CDS.3963 or ERR2221221.contigs.RAST.CDS.3775 | -
LDH_L: L-Lactate Dehydrogenase | L-lactate + NAD+ <-> H+ + NADH + Pyruvate | cytosol | 1.1.1.27 | ERR2221221.contigs.RAST.CDS.591 | -
PPS: phosphoenolpyruvate synthase | ATP + H2O + Pyruvate -> AMP + 2 H+ + Phosphoenolpyruvate + phosphate | cytosol | 2.7.9.2 | ERR2221221.contigs.RAST.CDS.3936 | -
FRUK: fructose-1-phosphate kinase | ATP + D-Fructose 1-phosphate -> ADP + D-Fructose 1,6-bisphosphate + H+ | cytosol | 2.7.1.56 | unknown gene and ERR2221221.contigs.RAST.CDS.4547 | -
G1PPi: Glucose-1-phosphatase, irreversible | D-Glucose 1-phosphate + H2O -> D-glucose + phosphate | cytosol | - | ERR2221221.contigs.RAST.CDS.1275 | -
GLGC: glucose-1-phosphate adenylyltransferase | ATP + D-Glucose 1-phosphate + H+ -> ADP alpha-D-glucoside(2-) + Diphosphate | cytosol | 2.7.7.27 | unknown gene and ERR2221221.contigs.RAST.CDS.1867 | -
HEXb: ATPD-glucose 6-phosphotransferase | ATP + beta D-glucose -> ADP + beta-D-glucose 6-phosphate + H+ | cytosol | 2.7.1.1 | ERR2221221.contigs.RAST.CDS.4765 | -
PFK_2: Phosphofructokinase | ATP + D-Tagatose 6-phosphate -> ADP + H+ + D-Tagatose 1,6-biphosphate | cytosol | 2.7.1.11 | (unknown gene and ERR2221221.contigs.RAST.CDS.4547) or ERR2221221.contigs.RAST.CDS.723 | -